L-histidine biosynthesis in Massilia forsythiae

Class: Amino-acid biosynthesis. Proteins placed by automatic annotation (unreviewed entries).

Sub-pathway: L-histidine from 5-phospho-alpha-D-ribose 1-diphosphate
Step 1 of 9: ATP phosphoribosyltransferase (EC 2.4.2.17). Genes: hisG (HH212_08810, A0A7Z2ZS53)
  1-(5-phospho-beta-D-ribosyl)-ATP + diphosphate = 5-phospho-alpha-D-ribose 1-diphosphate + ATP [RHEA:18473]
Step 2 of 9: phosphoribosyl-ATP diphosphatase (EC 3.6.1.31). Genes: hisE (HH212_08855, A0A7Z2VWD9)
  1-(5-phospho-beta-D-ribosyl)-ATP + H2O = 1-(5-phospho-beta-D-ribosyl)-5'-AMP + diphosphate + H(+) [RHEA:22828]
Step 3 of 9: phosphoribosyl-AMP cyclohydrolase (EC 3.5.4.19); phosphoribosyl-ATP diphosphatase (EC 3.6.1.31). Genes: hisI (HH212_08850, A0A7Z2VVS1)
  1-(5-phospho-beta-D-ribosyl)-5'-AMP + H2O = 1-(5-phospho-beta-D-ribosyl)-5-[(5-phospho-beta-D-ribosylamino)methylideneamino]imidazole-4-carboxamide [RHEA:20049]
  1-(5-phospho-beta-D-ribosyl)-ATP + H2O = 1-(5-phospho-beta-D-ribosyl)-5'-AMP + diphosphate + H(+) [RHEA:22828]
Step 4 of 9: 1-(5-phosphoribosyl)-5-[(5-phosphoribosylamino)methylideneamino]imidazole-4-carboxamide isomerase (EC 5.3.1.16). Genes: hisA (HH212_08840, A0A7Z2VVV9)
  1-(5-phospho-beta-D-ribosyl)-5-[(5-phospho-beta-D-ribosylamino)methylideneamino]imidazole-4-carboxamide = 5-[(5-phospho-1-deoxy-D-ribulos-1-ylimino)methylamino]-1-(5-phospho-beta-D-ribosyl)imidazole-4-carboxamide [RHEA:15469]
Step 5 of 9: imidazole glycerol-phosphate synthase (EC 4.3.2.10). Genes: hisF (HH212_08845, A0A7Z2VWA6)
  5-[(5-phospho-1-deoxy-D-ribulos-1-ylimino)methylamino]-1-(5-phospho-beta-D-ribosyl)imidazole-4-carboxamide + L-glutamine = D-erythro-1-(imidazol-4-yl)glycerol 3-phosphate + 5-amino-1-(5-phospho-beta-D-ribosyl)imidazole-4-carboxamide + L-glutamate + H(+) [RHEA:24793]
Step 5 of 9: imidazole glycerol-phosphate synthase (EC 4.3.2.10); glutaminase (EC 3.5.1.2). Genes: hisH (HH212_08835, A0A7Z2VVY7)
  5-[(5-phospho-1-deoxy-D-ribulos-1-ylimino)methylamino]-1-(5-phospho-beta-D-ribosyl)imidazole-4-carboxamide + L-glutamine = D-erythro-1-(imidazol-4-yl)glycerol 3-phosphate + 5-amino-1-(5-phospho-beta-D-ribosyl)imidazole-4-carboxamide + L-glutamate + H(+) [RHEA:24793]
  L-glutamine + H2O = L-glutamate + NH4(+) [RHEA:15889]
Step 6 of 9: imidazoleglycerol-phosphate dehydratase (EC 4.2.1.19). Genes: hisB (HH212_08830, A0A7Z2VVL6)
  D-erythro-1-(imidazol-4-yl)glycerol 3-phosphate = 3-(imidazol-4-yl)-2-oxopropyl phosphate + H2O [RHEA:11040]
Step 7 of 9: histidinol-phosphate transaminase (EC 2.6.1.9). Genes: hisC (HH212_08825, A0A7Z2VVB5), hisC (HH212_01290, A0A7Z2ZQW2)
  L-histidinol phosphate + 2-oxoglutarate = 3-(imidazol-4-yl)-2-oxopropyl phosphate + L-glutamate [RHEA:23744]
Step 9 of 9: histidinol dehydrogenase (EC 1.1.1.23). Genes: hisD (HH212_08815, A0A7Z2VVS2)
  L-histidinol + 2 NAD(+) + H2O = L-histidine + 2 NADH + 3 H(+) [RHEA:20641]

Not placed at a step:
Other members. Genes: hisZ (HH212_15520, A0A7Z2ZTE0)
